# Alanine, aspartate and glutamate metabolism - Sodalis glossinidius
KEGG pathway sgl00250
Organism: Sodalis glossinidius (Prokaryotes > Bacteria > Enterobacteria > Sodalis)
Projected from a reference pathway through KEGG orthologs, so not all of it need apply to this organism.
Class: Metabolism > Amino acid metabolism

Reactions
- Succinate semialdehyde => Succinate. Succinate semialdehyde + NAD+ + H2O <=> Succinate + NADH + H+ (R00713, EC 1.2.1.16). Catalysed by succinate-semialdehyde dehydrogenase / glutarate-semialdehyde dehydrogenase: SG0164.
- Succinate semialdehyde => Succinate. Succinate semialdehyde + NADP+ + H2O <=> Succinate + NADPH + H+ (R00714, EC 1.2.1.16, 1.2.1.79). Catalysed by succinate-semialdehyde dehydrogenase / glutarate-semialdehyde dehydrogenase: SG0164.
- L-Glutamate <=> Ammonia + 2-Oxoglutarate. L-Glutamate + NAD+ + H2O <=> 2-Oxoglutarate + Ammonia + NADH + H+ (R00243, EC 1.4.1.3). Catalysed by glutamate dehydrogenase (NAD(P)+): SG0175.
- L-Glutamate <=> Ammonia + 2-Oxoglutarate. L-Glutamate + NADP+ + H2O <=> 2-Oxoglutarate + Ammonia + NADPH + H+ (R00248, EC 1.4.1.3). Catalysed by glutamate dehydrogenase (NAD(P)+): SG0175.
- L-Glutamate => L-Glutamine. ATP + L-Glutamate + Ammonia <=> ADP + Orthophosphate + L-Glutamine (R00253, EC 6.3.1.2). Catalysed by glutamine synthetase: SG1902, SG2230.
- L-Glutamine => Ammonia + L-Glutamate. L-Glutamine + H2O <=> L-Glutamate + Ammonia (R00256, EC 6.3.5.5). Catalysed by carbamoyl-phosphate synthase large subunit: SG0420; carbamoyl-phosphate synthase small subunit: SG0419.
- L-Glutamine => Carbamoyl phosphate. 2 ATP + L-Glutamine + HCO3- + H2O <=> 2 ADP + Orthophosphate + L-Glutamate + Carbamoyl phosphate (R00575, EC 6.3.5.5). Catalysed by carbamoyl-phosphate synthase large subunit: SG0420; carbamoyl-phosphate synthase small subunit: SG0419.
- L-Glutamine => D-Glucosamine 6-phosphate. L-Glutamine + D-Fructose 6-phosphate <=> L-Glutamate + D-Glucosamine 6-phosphate (R00768, EC 2.6.1.16). Catalysed by glutamine---fructose-6-phosphate transaminase (isomerizing): SG2417.
- L-Glutamine => 5-Phosphoribosylamine. 5-Phosphoribosylamine + Diphosphate + L-Glutamate <=> L-Glutamine + 5-Phospho-alpha-D-ribose 1-diphosphate + H2O (R01072, EC 2.4.2.14). Catalysed by amidophosphoribosyltransferase: SG1613.
- (S)-1-Pyrroline-5-carboxylate <=> L-Glutamate. (S)-1-Pyrroline-5-carboxylate + NAD+ + 2 H2O <=> L-Glutamate + NADH + H+ (R00707, EC 1.2.1.88). Catalysed by RHH-type transcriptional regulator, proline utilization regulon repressor / proline dehydrogenase / delta 1-pyrroline-5-carboxylate dehydrogenase: SG1243.
- (S)-1-Pyrroline-5-carboxylate <=> L-Glutamate. (S)-1-Pyrroline-5-carboxylate + NADP+ + 2 H2O <=> L-Glutamate + NADPH + H+ (R00708, EC 1.2.1.88). Catalysed by RHH-type transcriptional regulator, proline utilization regulon repressor / proline dehydrogenase / delta 1-pyrroline-5-carboxylate dehydrogenase: SG1243.
- L-Alanine <=> Pyruvate. L-Alanine + 2-Oxoglutarate <=> Pyruvate + L-Glutamate (R00258, EC 2.6.1.2). Catalysed by alanine-synthesizing transaminase: SG1602.
- L-Aspartate <=> Oxaloacetate. L-Aspartate + 2-Oxoglutarate <=> Oxaloacetate + L-Glutamate (R00355, EC 2.6.1.1). Catalysed by aspartate aminotransferase: SG1006.
- L-Aspartate => Oxaloacetate. L-Aspartate + H2O + Oxygen <=> Oxaloacetate + Ammonia + Hydrogen peroxide (R00357, EC 1.4.3.16). Catalysed by L-aspartate oxidase: SG1794.
- L-Aspartate => Fumarate. L-Aspartate <=> Fumarate + Ammonia (R00490, EC 4.3.1.1). Catalysed by aspartate ammonia-lyase: SG0303.
- L-Aspartate <=> L-Asparagine. ATP + L-Aspartate + L-Glutamine + H2O <=> AMP + Diphosphate + L-Asparagine + L-Glutamate (R00578, EC 6.3.5.4). Catalysed by asparagine synthase (glutamine-hydrolysing): SG0813.
- L-Aspartate => N6-(1,2-Dicarboxyethyl)-AMP. GTP + IMP + L-Aspartate <=> GDP + Orthophosphate + N6-(1,2-Dicarboxyethyl)-AMP (R01135, EC 6.3.4.4). Catalysed by adenylosuccinate synthase: SG0342.
- N6-(1,2-Dicarboxyethyl)-AMP => Fumarate. N6-(1,2-Dicarboxyethyl)-AMP <=> Fumarate + AMP (R01083, EC 4.3.2.2). Catalysed by adenylosuccinate lyase: SG1083.
- L-Aspartate => N-Carbamoyl-L-aspartate. Carbamoyl phosphate + L-Aspartate <=> Orthophosphate + N-Carbamoyl-L-aspartate (R01397, EC 2.1.3.2). Catalysed by aspartate carbamoyltransferase catalytic subunit: SG2115; aspartate carbamoyltransferase regulatory subunit: SG2116.
- N-(L-Arginino)succinate => Fumarate. N-(L-Arginino)succinate <=> Fumarate + L-Arginine (R01086, EC 4.3.2.1). Catalysed by argininosuccinate lyase: SG2159.

Compounds on the reference map, across all species
Ammonia; Pyruvate; L-Glutamate; 2-Oxoglutarate; Oxaloacetate; L-Alanine; Succinate; L-Aspartate; L-Glutamine; Fumarate; L-Asparagine; Citrate; Carbamoyl phosphate; Succinate semialdehyde; 4-Aminobutanoate; D-Glucosamine 6-phosphate; D-Aspartate; N-Carbamoyl-L-aspartate; 2-Oxoglutaramate; N-Acetyl-L-aspartate; 2-Oxosuccinamate; 5-Phosphoribosylamine; N-(L-Arginino)succinate; N6-(1,2-Dicarboxyethyl)-AMP; (S)-1-Pyrroline-5-carboxylate; N-Acetylaspartylglutamate; beta-Citryl-L-glutamate; N-Acetylaspartylglutamylglutamate

Related pathways
- Glycolysis / Gluconeogenesis; Citrate cycle (TCA cycle); Arginine biosynthesis; Purine metabolism; Pyrimidine metabolism; Glycine, serine and threonine metabolism; Monobactam biosynthesis; Lysine biosynthesis; Arginine and proline metabolism; Histidine metabolism; beta-Alanine metabolism; D-Amino acid metabolism; Glutathione metabolism; Amino sugar and nucleotide sugar metabolism; Pyruvate metabolism; Glyoxylate and dicarboxylate metabolism; Butanoate metabolism; C5-Branched dibasic acid metabolism; Nicotinate and nicotinamide metabolism; Pantothenate and CoA biosynthesis; Porphyrin metabolism; Nitrogen metabolism
